A KEGG organism pathway
Organism: Radiobacillus deserti (Prokaryotes > Bacteria > Bacilli > Radiobacillus)
Genes are placed on KEGG's reference pathway by orthology. The organism may not use every step.

Reaction sequence 1
Step 1: L-Arginine => Agmatine. L-Arginine <=> Agmatine + CO2 (R00566, EC 4.1.1.19). Catalysed by arginine decarboxylase: FN924_07610, FN924_00230.
Step 2: Agmatine => Putrescine. Agmatine + H2O <=> Putrescine + Urea (R01157, EC 3.5.3.11). Catalysed by agmatinase: speB (FN924_16835).
Step 3: New starting compound: S-Adenosyl-L-methionine => S-Adenosylmethioninamine. S-Adenosyl-L-methionine + H+ <=> S-Adenosylmethioninamine + CO2 (R00178, EC 4.1.1.50). Catalysed by S-adenosylmethionine decarboxylase: FN924_11915.
Step 4: S-Adenosylmethioninamine + Putrescine => Spermidine. S-Adenosylmethioninamine + Putrescine <=> 5'-Methylthioadenosine + Spermidine (R01920, EC 2.5.1.16). Catalysed by spermidine synthase: FN924_12050, speE (FN924_16840).

Reaction sequence 2
Step 1: L-Ornithine <=> L-Glutamate 5-semialdehyde. L-Ornithine + 2-Oxoglutarate <=> L-Glutamate 5-semialdehyde + L-Glutamate (R00667, EC 2.6.1.13). Catalysed by ornithine--oxo-acid transaminase: FN924_06000.
Step 2: L-Glutamate 5-semialdehyde <=> (S)-1-Pyrroline-5-carboxylate. L-Glutamate 5-semialdehyde <=> (S)-1-Pyrroline-5-carboxylate + H2O (R03314). Non-enzymatic.
Step 3: (S)-1-Pyrroline-5-carboxylate <=> L-Proline. L-Proline + NAD+ <=> (S)-1-Pyrroline-5-carboxylate + NADH + H+ (R01248, EC 1.5.1.2). Catalysed by pyrroline-5-carboxylate reductase: FN924_01875, proC (FN924_00090). Alternatively: L-Proline + NADP+ <=> (S)-1-Pyrroline-5-carboxylate + NADPH + H+ (R01251, EC 1.5.1.2). Catalysed by pyrroline-5-carboxylate reductase: FN924_01875, proC.
Step 4: L-Proline => (S)-1-Pyrroline-5-carboxylate. L-Proline + Quinone <=> (S)-1-Pyrroline-5-carboxylate + Hydroquinone (R01253, EC 1.5.5.2). Catalysed by proline dehydrogenase: FN924_12930.

Reaction sequence 3
Step 1: L-Glutamate => L-Glutamyl 5-phosphate. ATP + L-Glutamate <=> ADP + L-Glutamyl 5-phosphate (R00239, EC 2.7.2.11). Catalysed by glutamate 5-kinase: FN924_09175.
Step 2: L-Glutamyl 5-phosphate => L-Glutamate 5-semialdehyde. L-Glutamate 5-semialdehyde + Orthophosphate + NADP+ <=> L-Glutamyl 5-phosphate + NADPH + H+ (R03313, EC 1.2.1.41). Catalysed by glutamate-5-semialdehyde dehydrogenase: FN924_09180.
Step 3: L-Glutamate 5-semialdehyde <=> (S)-1-Pyrroline-5-carboxylate. L-Glutamate 5-semialdehyde <=> (S)-1-Pyrroline-5-carboxylate + H2O (R03314). Non-enzymatic.
Step 4: (S)-1-Pyrroline-5-carboxylate <=> L-Proline. Reaction R01251 (FN924_01875, proC), as in step 3 of reaction sequence 2.

Further reactions
* L-Glutamate 5-semialdehyde => L-Glutamate. L-Glutamate 5-semialdehyde + NADP+ + H2O <=> L-Glutamate + NADPH + H+ (R13148, EC 1.2.1.88). Catalysed by 1-pyrroline-5-carboxylate dehydrogenase: pruA (FN924_04810).
* L-Arginine => L-Ornithine. L-Arginine + H2O <=> L-Ornithine + Urea (R00551, EC 3.5.3.1). Catalysed by arginase: rocF (FN924_01050).
* 4-Guanidinobutanamide => 4-Guanidinobutanoate. 4-Guanidinobutanamide + H2O <=> 4-Guanidinobutanoate + Ammonia (R03180, EC 3.5.1.4). Catalysed by amidase: FN924_17705, FN924_14910.
* N1-[(S)-3-amino-3-carboxypropyl]agmatine => N1-(3-Aminopropyl)agmatine. N1-[(S)-3-amino-3-carboxypropyl]agmatine <=> N1-(3-Aminopropyl)agmatine + CO2 (R13284, EC 4.1.1.127). Catalysed by carboxyaminopropylagmatine decarboxylase: nspC (FN924_18210).
* L-Glutamate 5-semialdehyde => L-Glutamate. L-Glutamate 5-semialdehyde + NAD+ + H2O <=> L-Glutamate + NADH + H+ (R00245, EC 1.2.1.88). Catalysed by 1-pyrroline-5-carboxylate dehydrogenase: pruA.
* (S)-1-Pyrroline-5-carboxylate => L-Glutamate. (S)-1-Pyrroline-5-carboxylate + NAD+ + 2 H2O <=> L-Glutamate + NADH + H+ (R00707, EC 1.2.1.88). Catalysed by 1-pyrroline-5-carboxylate dehydrogenase: pruA.
* L-1-Pyrroline-3-hydroxy-5-carboxylate => Hydroxyproline. Hydroxyproline + NAD+ <=> L-1-Pyrroline-3-hydroxy-5-carboxylate + NADH + H+ (R03291, EC 1.5.1.2). Catalysed by pyrroline-5-carboxylate reductase: FN924_01875, proC.
* L-1-Pyrroline-3-hydroxy-5-carboxylate => Hydroxyproline. Hydroxyproline + NADP+ <=> L-1-Pyrroline-3-hydroxy-5-carboxylate + NADPH + H+ (R03293, EC 1.5.1.2). Catalysed by pyrroline-5-carboxylate reductase: FN924_01875, proC.
* L-4-Hydroxyglutamate semialdehyde => L-erythro-4-Hydroxyglutamate. L-erythro-4-Hydroxyglutamate + NADH + H+ <=> L-4-Hydroxyglutamate semialdehyde + NAD+ + H2O (R05051, EC 1.2.1.88). Catalysed by 1-pyrroline-5-carboxylate dehydrogenase: pruA.
* L-erythro-4-Hydroxyglutamate => (4R)-4-Hydroxy-2-oxoglutarate. L-erythro-4-Hydroxyglutamate + 2-Oxoglutarate <=> (4R)-4-Hydroxy-2-oxoglutarate + L-Glutamate (R05052, EC 2.6.1.1). Catalysed by aspartate aminotransferase: FN924_09700.
* L-erythro-4-Hydroxyglutamate => (4R)-4-Hydroxy-2-oxoglutarate. D-Aspartate + (4R)-4-Hydroxy-2-oxoglutarate <=> Oxaloacetate + L-erythro-4-Hydroxyglutamate (R05053, EC 2.6.1.21). Catalysed by D-alanine transaminase: dat (FN924_05015).
* L-1-Pyrroline-3-hydroxy-5-carboxylate => L-erythro-4-Hydroxyglutamate. L-1-Pyrroline-3-hydroxy-5-carboxylate + NAD+ + 2 H2O <=> L-erythro-4-Hydroxyglutamate + NADH + H+ (R04444, EC 1.2.1.88). Catalysed by 1-pyrroline-5-carboxylate dehydrogenase: pruA.
* L-1-Pyrroline-3-hydroxy-5-carboxylate => L-erythro-4-Hydroxyglutamate. L-1-Pyrroline-3-hydroxy-5-carboxylate + NADP+ + 2 H2O <=> L-erythro-4-Hydroxyglutamate + NADPH + H+ (R04445, EC 1.2.1.88). Catalysed by 1-pyrroline-5-carboxylate dehydrogenase: pruA.

This pathway is Arginine and proline metabolism - Radiobacillus deserti.
KEGG pathway aqt00330
Class: Metabolism > Amino acid metabolism

Modules complete in this genome
* Polyamine biosynthesis, arginine => agmatine => putrescine => spermidine (M00133)
* Proline biosynthesis, glutamate => proline (M00015)
* Proline degradation, proline => glutamate (M00970)
* Proline metabolism (M00972)
